A KEGG organism pathway
Organism: Streptomyces ambofaciens (Prokaryotes > Bacteria > Actinomycetota > Streptomyces)
Genes are placed on KEGG's reference pathway by orthology. The organism may not use every step.

Interactions and regulation (reference wiring, genes placed by orthology):
  iscS/SAM23877_2253 [iscS] activates sseB/SAM23877_3517 [TST].
  cysO/SAM23877_3520 [moaD] binds moeZ.
  cysO/SAM23877_3520 [moaD] activates SAM23877_4985 [MOCS2B].
  iscS/SAM23877_2253 [iscS] activates moeZ.

Genes:
  iscS (SAM23877_5226): Cysteine desulfurase [K04487; EC 2.8.1.7]
  SAM23877_2253: putative aminotransferase [K04487; EC 2.8.1.7]
  SAM23877_3517: putative thiosulfate sulfurtransferase [K01011; EC 2.8.1.1, 2.8.1.2]
  sseB (SAM23877_5553): putative thiosulfate sulfurtransferase SseB [K01011; EC 2.8.1.1, 2.8.1.2]
  mnmA (SAM23877_5228): tRNA-specific 2-thiouridylase MnmA [K00566; EC 2.8.1.13]
  SAM23877_4985: MoaE-like protein [K03635; EC 2.8.1.12]
  moaA (SAM23877_1891): Cyclic pyranopterin monophosphate synthase [K03639; EC 4.1.99.22]
  cysO (SAM23877_3412): Sulfur carrier protein CysO [K03636]
  cysO (SAM23877_2948): Sulfur carrier protein CysO [K03636]
  SAM23877_3520: Molybdenum cofactor biosynthesis protein MoaD [K03636]
  moeZ (SAM23877_4961): putative adenylyltransferase/sulfurtransferase MoeZ [K21147; EC 2.7.7.80, 2.7.7.-, 2.8.1.11, 2.8.1.-]
  SAM23877_2202: Sulfur carrier protein ThiS, Opine oxidase subunit C [K03154]
  cysM (SAM23877_2947): O-phosphoserine sulfhydrylase [K21148; EC 2.5.1.113]
  SAM23877_0667: putative pyridoxal-phosphate dependent enzyme [K21148; EC 2.5.1.113]
  mec (SAM23877_2950): CysO-cysteine peptidase [K21140; EC 3.13.1.6]

This pathway is Sulfur relay system - Streptomyces ambofaciens.
KEGG pathway samb04122
Class: Genetic Information Processing > Folding, sorting and degradation
